DNA replication in Leifsonia tongyongensis

Class: Genetic information processing. Proteins placed by automatic annotation (unreviewed entries).

Member: ribonucleoside-diphosphate reductase (EC 1.17.4.1). Genes: G3T36_14700 (A0A6L9Y0E2), G3T36_14690 (A0A6L9Y1H7)
  a 2'-deoxyribonucleoside 5'-diphosphate + [thioredoxin]-disulfide + H2O = a ribonucleoside 5'-diphosphate + [thioredoxin]-dithiol [RHEA:23252]
